Isopentenyl diphosphate biosynthesis via DXP pathway in Deinococcus arboris

Class: Isoprenoid biosynthesis. Proteins placed by automatic annotation (unreviewed entries).

Sub-pathway: isopentenyl diphosphate from 1-deoxy-D-xylulose 5-phosphate
Step 1 of 6: 1-deoxy-D-xylulose-5-phosphate reductoisomerase (EC 1.1.1.267). Genes: dxr (GO986_07500, A0A7C9HXZ0)
  2-C-methyl-D-erythritol 4-phosphate + NADP(+) = 1-deoxy-D-xylulose 5-phosphate + NADPH + H(+) [RHEA:13717]
Step 2 of 6: 2-C-methyl-D-erythritol 4-phosphate cytidylyltransferase (EC 2.7.7.60). Genes: ispD (GO986_19870, A0A7C9LTF6)
  2-C-methyl-D-erythritol 4-phosphate + CTP + H(+) = 4-CDP-2-C-methyl-D-erythritol + diphosphate [RHEA:13429]
Step 3 of 6: 4-(cytidine 5'-diphospho)-2-C-methyl-D-erythritol kinase (EC 2.7.1.148). Genes: ispE (GO986_19865, A0A7C9LXA1)
  4-CDP-2-C-methyl-D-erythritol + ATP = 4-CDP-2-C-methyl-D-erythritol 2-phosphate + ADP + H(+) [RHEA:18437]
Step 4 of 6: 2-C-methyl-D-erythritol 2,4-cyclodiphosphate synthase (EC 4.6.1.12). Genes: ispF (GO986_09445, A0A7C9HRI3)
  4-CDP-2-C-methyl-D-erythritol 2-phosphate = 2-C-methyl-D-erythritol 2,4-cyclic diphosphate + CMP [RHEA:23864]
Step 5 of 6: (E)-4-hydroxy-3-methylbut-2-enyl-diphosphate synthase (flavodoxin) (EC 1.17.7.3). Genes: ispG (GO986_20305, A0A7C9HUJ8)
  (2E)-4-hydroxy-3-methylbut-2-enyl diphosphate + oxidized [flavodoxin] + H2O + 2 H(+) = 2-C-methyl-D-erythritol 2,4-cyclic diphosphate + reduced [flavodoxin] [RHEA:43604]
Step 6 of 6: 4-hydroxy-3-methylbut-2-enyl diphosphate reductase (EC 1.17.7.4). Genes: ispH (GO986_05715, A0A7C9LJY2)
  isopentenyl diphosphate + 2 oxidized [2Fe-2S]-[ferredoxin] + H2O = (2E)-4-hydroxy-3-methylbut-2-enyl diphosphate + 2 reduced [2Fe-2S]-[ferredoxin] + 2 H(+) [RHEA:24488]
  dimethylallyl diphosphate + 2 oxidized [2Fe-2S]-[ferredoxin] + H2O = (2E)-4-hydroxy-3-methylbut-2-enyl diphosphate + 2 reduced [2Fe-2S]-[ferredoxin] + 2 H(+) [RHEA:24825]
